Protoporphyrin-IX biosynthesis in Thalassococcus profundi

Class: Porphyrin-containing compound metabolism. Proteins placed by automatic annotation (unreviewed entries).

Sub-pathway: 5-aminolevulinate from glycine
Step 1 of 1: 5-aminolevulinate synthase (EC 2.3.1.37). Genes: hemA (DU478_08940, A0A369TMR1), hemA (DU478_01775, A0A369TSJ7)
  succinyl-CoA + glycine + H(+) = 5-aminolevulinate + CO2 + CoA [RHEA:12921]

Sub-pathway: coproporphyrinogen-III from 5-aminolevulinate
Step 1 of 4: porphobilinogen synthase (EC 4.2.1.24). Genes: DU478_09070 (A0A369TMT2)
  2 5-aminolevulinate = porphobilinogen + 2 H2O + H(+) [RHEA:24064]
Step 2 of 4: hydroxymethylbilane synthase (EC 2.5.1.61). Genes: hemC (DU478_16930, A0A369TID0)
  4 porphobilinogen + H2O = hydroxymethylbilane + 4 NH4(+) [RHEA:13185]
Step 4 of 4: uroporphyrinogen decarboxylase (EC 4.1.1.37). Genes: hemE (DU478_16935, A0A369TJU3)
  uroporphyrinogen III + 4 H(+) = coproporphyrinogen III + 4 CO2 [RHEA:19865]

Sub-pathway: protoporphyrinogen-IX from coproporphyrinogen-III (AdoMet route)
Step 1 of 1: coproporphyrinogen dehydrogenase (EC 1.3.98.3). Genes: hemN (DU478_21255, A0A369TIL4)
  coproporphyrinogen III + 2 S-adenosyl-L-methionine = protoporphyrinogen IX + 2 5'-deoxyadenosine + 2 L-methionine + 2 CO2 [RHEA:15425]

Sub-pathway: protoporphyrin-IX from protoporphyrinogen-IX
Step 1 of 1. Genes: DU478_03790 (A0A369TRK0)
  protoporphyrinogen IX + 3 A = protoporphyrin IX + 3 AH2 [RHEA:62000]
